# Pantothenate and CoA biosynthesis - Aquincola tertiaricarbonis
KEGG pathway ater00770
Organism: Aquincola tertiaricarbonis (Prokaryotes > Bacteria > Betaproteobacteria > Aquincola)
Genes are placed on KEGG's reference pathway by orthology. The organism may not use every step.
Class: Metabolism > Metabolism of cofactors and vitamins

## Coenzyme A biosynthesis, pantothenate => CoA (module M00120, complete in this genome)
1. Pantothenate => D-4'-Phosphopantothenate. ATP + Pantothenate <=> ADP + D-4'-Phosphopantothenate (R03018, EC 2.7.1.33). Catalysed by type III pantothenate kinase: MW290_29250.
2. D-4'-Phosphopantothenate => (R)-4'-Phosphopantothenoyl-L-cysteine. CTP + D-4'-Phosphopantothenate + L-Cysteine <=> CMP + Diphosphate + (R)-4'-Phosphopantothenoyl-L-cysteine (R04231, EC 6.3.2.5). Catalysed by phosphopantothenoylcysteine decarboxylase / phosphopantothenate---cysteine ligase: coaBC (MW290_19085).
3. (R)-4'-Phosphopantothenoyl-L-cysteine => Pantetheine 4'-phosphate. (R)-4'-Phosphopantothenoyl-L-cysteine <=> Pantetheine 4'-phosphate + CO2 (R03269, EC 4.1.1.36). Catalysed by phosphopantothenoylcysteine decarboxylase / phosphopantothenate---cysteine ligase: coaBC.
4. Pantetheine 4'-phosphate <=> Dephospho-CoA. ATP + Pantetheine 4'-phosphate <=> Diphosphate + Dephospho-CoA (R03035, EC 2.7.7.3). Catalysed by pantetheine-phosphate adenylyltransferase: coaD (MW290_16395).
5. Dephospho-CoA => CoA. ATP + Dephospho-CoA <=> ADP + CoA (R00130, EC 2.7.1.24). Catalysed by dephospho-CoA kinase: coaE (MW290_28290).

## Pantothenate biosynthesis, valine/L-aspartate => pantothenate (module M00119, partly present)
1. L-Valine <=> 3-Methyl-2-oxobutanoic acid. L-Valine + 2-Oxoglutarate <=> 3-Methyl-2-oxobutanoic acid + L-Glutamate (R01214, EC 2.6.1.42). Catalysed by branched-chain amino acid aminotransferase: MW290_14795.
2. 3-Methyl-2-oxobutanoic acid => 2-Dehydropantoate. 5,10-Methylenetetrahydrofolate + 3-Methyl-2-oxobutanoic acid + H2O <=> Tetrahydrofolate + 2-Dehydropantoate (R01226, EC 2.1.2.11). Catalysed by 3-methyl-2-oxobutanoate hydroxymethyltransferase: panB (MW290_24475).
3. 2-Dehydropantoate <=> (R)-Pantoate. (R)-Pantoate + NADP+ <=> 2-Dehydropantoate + NADPH + H+ (R02472, EC 1.1.1.169). Catalysed by 2-dehydropantoate 2-reductase: MW290_07360, MW290_30885.
4. New starting compound: L-Aspartate => beta-Alanine. Reaction R00489. No gene is listed for this step.
5. (R)-Pantoate + beta-Alanine => Pantothenate. ATP + (R)-Pantoate + beta-Alanine <=> AMP + Diphosphate + Pantothenate (R02473, EC 6.3.2.1). Catalysed by pantoate--beta-alanine ligase: panC (MW290_24480).

## Further reactions
- 3-Aminopropanal => beta-Alanine. 3-Aminopropanal + NAD+ + H2O <=> beta-Alanine + NADH + H+ (R00904, EC 1.2.1.3). Catalysed by aldehyde dehydrogenase (NAD+): MW290_21405, MW290_23280.
- CoA + Apo-[acyl-carrier protein] => Acyl-carrier protein + Adenosine 3',5'-bisphosphate. CoA + Apo-[acyl-carrier protein] <=> Adenosine 3',5'-bisphosphate + Acyl-carrier protein (R01625, EC 2.7.8.7). Catalysed by holo-[acyl-carrier protein] synthase: acpS (MW290_27140).
- Pyruvate => (S)-2-Acetolactate. (S)-2-Acetolactate + CO2 <=> 2 Pyruvate (R00226, EC 2.2.1.6). Catalysed by acetolactate synthase I/II/III large subunit: MW290_24830, MW290_25780, MW290_29085; acetolactate synthase I/III small subunit: ilvN (MW290_25775).
- (S)-2-Acetolactate => (R)-2,3-Dihydroxy-3-methylbutanoate. (R)-2,3-Dihydroxy-3-methylbutanoate + NADP+ <=> (S)-2-Acetolactate + NADPH + H+ (R04439, EC 1.1.1.86). Catalysed by ketol-acid reductoisomerase: ilvC (MW290_25770).
- (R)-2,3-Dihydroxy-3-methylbutanoate => 3-Methyl-2-oxobutanoic acid. (R)-2,3-Dihydroxy-3-methylbutanoate <=> 3-Methyl-2-oxobutanoic acid + H2O (R04441, EC 4.2.1.9). Catalysed by dihydroxy-acid dehydratase: MW290_23590, ilvD (MW290_26345).
- 5,6-Dihydrouracil => 3-Ureidopropionate. 5,6-Dihydrouracil + H2O <=> 3-Ureidopropionate (R02269, EC 3.5.2.2). Catalysed by dihydropyrimidinase: hydA (MW290_00560).
- 3-Ureidopropionate => beta-Alanine. 3-Ureidopropionate + H2O <=> beta-Alanine + CO2 + Ammonia (R00905, EC 3.5.1.6). Catalysed by beta-ureidopropionase / N-carbamoyl-L-amino-acid hydrolase: uraD (MW290_26705).
- Pantetheine => Pantetheine 4'-phosphate. ATP + Pantetheine <=> ADP + Pantetheine 4'-phosphate (R02971, EC 2.7.1.33). Catalysed by type III pantothenate kinase: MW290_29250.
- N-((R)-Pantothenoyl)-L-cysteine => (R)-4'-Phosphopantothenoyl-L-cysteine. ATP + N-((R)-Pantothenoyl)-L-cysteine <=> ADP + (R)-4'-Phosphopantothenoyl-L-cysteine (R04391, EC 2.7.1.33). Catalysed by type III pantothenate kinase: MW290_29250.

## Modules complete in this genome
- Valine/isoleucine biosynthesis, pyruvate => valine / 2-oxobutanoate => isoleucine (M00019)
- Coenzyme A biosynthesis, pantothenate => CoA (M00120)
